A KEGG organism pathway
Organism: Proteus hauseri (Prokaryotes > Bacteria > Enterobacteria > Proteus)
Projected from a reference pathway through KEGG orthologs, so not all of it need apply to this organism.

Reaction sequence 1
(1) L-Glutamate => L-Glutamyl 5-phosphate. ATP + L-Glutamate <=> ADP + L-Glutamyl 5-phosphate (R00239, EC 2.7.2.11). Catalysed by glutamate 5-kinase: PH4a_11540.
(2) L-Glutamyl 5-phosphate => L-Glutamate 5-semialdehyde. L-Glutamate 5-semialdehyde + Orthophosphate + NADP+ <=> L-Glutamyl 5-phosphate + NADPH + H+ (R03313, EC 1.2.1.41). Catalysed by glutamate-5-semialdehyde dehydrogenase: proA (PH4a_11545).
(3) L-Glutamate 5-semialdehyde <=> (S)-1-Pyrroline-5-carboxylate. L-Glutamate 5-semialdehyde <=> (S)-1-Pyrroline-5-carboxylate + H2O (R03314). Non-enzymatic.
(4) (S)-1-Pyrroline-5-carboxylate <=> L-Proline. L-Proline + NADP+ <=> (S)-1-Pyrroline-5-carboxylate + NADPH + H+ (R01251, EC 1.5.1.2). Catalysed by pyrroline-5-carboxylate reductase: PH4a_11385.

Reaction sequence 2
(1) L-Proline => (S)-1-Pyrroline-5-carboxylate. L-Proline + Quinone <=> (S)-1-Pyrroline-5-carboxylate + Hydroquinone (R01253, EC 1.5.5.2). Catalysed by RHH-type transcriptional regulator, proline utilization regulon repressor / proline dehydrogenase / delta 1-pyrroline-5-carboxylate dehydrogenase: putA (PH4a_17745).
(2) (S)-1-Pyrroline-5-carboxylate <=> L-Glutamate 5-semialdehyde. L-Glutamate 5-semialdehyde <=> (S)-1-Pyrroline-5-carboxylate + H2O (R03314). Non-enzymatic.
(3) L-Glutamate 5-semialdehyde => L-Glutamate. L-Glutamate 5-semialdehyde + NADP+ + H2O <=> L-Glutamate + NADPH + H+ (R13148, EC 1.2.1.88). Catalysed by RHH-type transcriptional regulator, proline utilization regulon repressor / proline dehydrogenase / delta 1-pyrroline-5-carboxylate dehydrogenase: putA.

Reaction sequence 3 (genes listed for only part of it)
(1) L-Arginine => Agmatine. L-Arginine <=> Agmatine + CO2 (R00566, EC 4.1.1.19). Catalysed by arginine decarboxylase: PH4a_02430.
(2) Agmatine => Putrescine. Agmatine + H2O <=> Putrescine + Urea (R01157, EC 3.5.3.11). Catalysed by agmatinase: speB (PH4a_02425).
(3) New starting compound: S-Adenosyl-L-methionine => S-Adenosylmethioninamine. Reaction R00178. No gene is listed for this step.
(4) S-Adenosylmethioninamine + Putrescine => Spermidine. Reaction R01920. No gene is listed for this step.

Further reactions
- N4-Acetylaminobutanal => 4-Acetamidobutanoate. N4-Acetylaminobutanal + NAD+ + H2O <=> 4-Acetamidobutanoate + NADH + H+ (R05050, EC 1.2.1.3). Catalysed by aldehyde dehydrogenase (NAD+): PH4a_02480.
- (S)-1-Pyrroline-5-carboxylate <=> L-Proline. L-Proline + NAD+ <=> (S)-1-Pyrroline-5-carboxylate + NADH + H+ (R01248, EC 1.5.1.2). Catalysed by pyrroline-5-carboxylate reductase: PH4a_11385.
- L-Ornithine => Putrescine. L-Ornithine <=> Putrescine + CO2 (R00670, EC 4.1.1.17). Catalysed by ornithine decarboxylase: PH4a_03125.
- 4-Aminobutyraldehyde => 4-Aminobutanoate. 4-Aminobutyraldehyde + NADP+ + H2O <=> 4-Aminobutanoate + NADPH + H+ (R01986, EC 1.2.1.3). Catalysed by aldehyde dehydrogenase (NAD+): PH4a_02480.
- 4-Aminobutyraldehyde => 4-Aminobutanoate. 4-Aminobutyraldehyde + NAD+ + H2O <=> 4-Aminobutanoate + NADH + H+ (R02549, EC 1.2.1.3). Catalysed by aldehyde dehydrogenase (NAD+): PH4a_02480.
- Putrescine => N-Acetylputrescine. Acetyl-CoA + Putrescine <=> CoA + N-Acetylputrescine (R01154, EC 2.3.1.57). Catalysed by diamine N-acetyltransferase: PH4a_17535.
- Creatinine => N-Methylhydantoin. Creatinine + H2O <=> N-Methylhydantoin + Ammonia (R02922, EC 3.5.4.21). Catalysed by cytosine/creatinine deaminase: PH4a_16620.
- L-Glutamate 5-semialdehyde => L-Glutamate. L-Glutamate 5-semialdehyde + NAD+ + H2O <=> L-Glutamate + NADH + H+ (R00245, EC 1.2.1.88). Catalysed by RHH-type transcriptional regulator, proline utilization regulon repressor / proline dehydrogenase / delta 1-pyrroline-5-carboxylate dehydrogenase: putA.
- (S)-1-Pyrroline-5-carboxylate => L-Glutamate. (S)-1-Pyrroline-5-carboxylate + NAD+ + 2 H2O <=> L-Glutamate + NADH + H+ (R00707, EC 1.2.1.88). Catalysed by RHH-type transcriptional regulator, proline utilization regulon repressor / proline dehydrogenase / delta 1-pyrroline-5-carboxylate dehydrogenase: putA.
- L-1-Pyrroline-3-hydroxy-5-carboxylate => Hydroxyproline. Hydroxyproline + NAD+ <=> L-1-Pyrroline-3-hydroxy-5-carboxylate + NADH + H+ (R03291, EC 1.5.1.2). Catalysed by pyrroline-5-carboxylate reductase: PH4a_11385.
- L-1-Pyrroline-3-hydroxy-5-carboxylate => Hydroxyproline. Hydroxyproline + NADP+ <=> L-1-Pyrroline-3-hydroxy-5-carboxylate + NADPH + H+ (R03293, EC 1.5.1.2). Catalysed by pyrroline-5-carboxylate reductase: PH4a_11385.
- L-4-Hydroxyglutamate semialdehyde => L-erythro-4-Hydroxyglutamate. L-erythro-4-Hydroxyglutamate + NADH + H+ <=> L-4-Hydroxyglutamate semialdehyde + NAD+ + H2O (R05051, EC 1.2.1.88). Catalysed by RHH-type transcriptional regulator, proline utilization regulon repressor / proline dehydrogenase / delta 1-pyrroline-5-carboxylate dehydrogenase: putA.
- L-erythro-4-Hydroxyglutamate => (4R)-4-Hydroxy-2-oxoglutarate. L-erythro-4-Hydroxyglutamate + 2-Oxoglutarate <=> (4R)-4-Hydroxy-2-oxoglutarate + L-Glutamate (R05052, EC 2.6.1.1). Catalysed by aspartate aminotransferase: PH4a_13145.
- L-erythro-4-Hydroxyglutamate => (4R)-4-Hydroxy-2-oxoglutarate. D-Aspartate + (4R)-4-Hydroxy-2-oxoglutarate <=> Oxaloacetate + L-erythro-4-Hydroxyglutamate (R05053, EC 2.6.1.21). Catalysed by D-alanine transaminase: PH4a_00275.
- L-1-Pyrroline-3-hydroxy-5-carboxylate => L-erythro-4-Hydroxyglutamate. L-1-Pyrroline-3-hydroxy-5-carboxylate + NAD+ + 2 H2O <=> L-erythro-4-Hydroxyglutamate + NADH + H+ (R04444, EC 1.2.1.88). Catalysed by RHH-type transcriptional regulator, proline utilization regulon repressor / proline dehydrogenase / delta 1-pyrroline-5-carboxylate dehydrogenase: putA.
- L-1-Pyrroline-3-hydroxy-5-carboxylate => L-erythro-4-Hydroxyglutamate. L-1-Pyrroline-3-hydroxy-5-carboxylate + NADP+ + 2 H2O <=> L-erythro-4-Hydroxyglutamate + NADPH + H+ (R04445, EC 1.2.1.88). Catalysed by RHH-type transcriptional regulator, proline utilization regulon repressor / proline dehydrogenase / delta 1-pyrroline-5-carboxylate dehydrogenase: putA.

Name of this pathway: Arginine and proline metabolism - Proteus hauseri
KEGG pathway phau00330
Class: Metabolism > Amino acid metabolism

Modules complete in this genome
- Proline biosynthesis, glutamate => proline (M00015)
- Proline degradation, proline => glutamate (M00970)
